Degradation of flavonoids - Pacificitalea manganoxidans
KEGG pathway cmag00946
Organism: Pacificitalea manganoxidans (Prokaryotes > Bacteria > Alphaproteobacteria > Pacificitalea)
Projected from a reference pathway through KEGG orthologs, so not all of it need apply to this organism.
Class: Metabolism > Biosynthesis of other secondary metabolites

Reactions
* Daidzin => Daidzein. Daidzin + H2O <=> Daidzein + beta-D-Glucose (R13051, EC 3.2.1.21). Catalysed by beta-glucosidase: CBW24_08755.
* Genistin => Genistein. Genistin + H2O <=> Genistein + beta-D-Glucose (R13052, EC 3.2.1.21). Catalysed by beta-glucosidase: CBW24_08755.
* Isoquercitrin => Quercetin. Isoquercitrin + H2O <=> Quercetin + beta-D-Glucose (R13065, EC 3.2.1.21). Catalysed by beta-glucosidase: CBW24_08755.
* Naringenin 7-O-beta-D-glucoside => Naringenin. Naringenin 7-O-beta-D-glucoside + H2O <=> Naringenin + beta-D-Glucose (R13081, EC 3.2.1.21). Catalysed by beta-glucosidase: CBW24_08755.
